Organism: Rattus norvegicus (translated from human by orthology)

Regulation collected from pathway and interaction resources:
1. A0A8I5Y5L2 activates [this gene product] [ACSN, Wang; PMID 10679324, 11152757, 12480336, 14681219, 16212495]
2. Arf1 (ADP-ribosylation factor 1) activates [this gene product] [HPRD, SPIKE, Wang; PMID 10589680, 10747863, 16189514]
3. Btk acts on [this gene product] [HPRD, NetPath, PhosphoPoint, SPIKE, Wang; PMID 14614850, 15046600, 14614854]
4. Arf6 (ADP-ribosylation factor 6) activates [this gene product] [HPRD, SPIKE, Wang; PMID 10589680, 16189514]
5. Dvl3 activates [this gene product] [SIGNOR, SignaLink3; PMID 18772438, 23331499]
6. Casp3 (Caspase-3) activates [this gene product] [HPRD, HPRD-phos, Wang; PMID 11042212]
7. Tec acts on [this gene product] [HPRD, PhosphoPoint, SPIKE; PMID 14614854]
8. Signalling regulators without a cited paper, each activates [this gene product]: Cdc42, Cdh1, Ctnna1, Ctnnb1, Ctnnd1, Jup, Rac2, Rhoa, Rock1, Rock2 [Wang]
9. A0A0G2JSI8 regulates transcription of [this gene product] [HTRIdb; PMID 20610535]
10. Cleavage at Asp281 by Casp3 [HPRD; PMID 11042212]
11. Binding partners, no direction known: Cadps [HPRD, SPIKE; PMID 16169070]; Dvl1 [SPIKE; PMID 18772438]

Target: Pip5k1a
Identifier: D3ZSI8
Protein name: Phosphatidylinositol 4-phosphate 5-kinase type-1 alpha